Terpenoid backbone biosynthesis - Alkalitalea saponilacus
KEGG pathway asx00900
Organism: Alkalitalea saponilacus (Prokaryotes > Bacteria > Bacteroidota > Alkalitalea)
Derived from the reference map by orthology, which does not show that the pathway is active here.
Only part of this genome's gene assignments is listed here.
Class: Metabolism > Metabolism of terpenoids and polyketides

Terpenoids, also known as isoprenoids, are a large class of natural products consisting of isoprene (C5) units. There are two biosynthetic pathways, the mevalonate pathway and the non-mevalonate pathway or the MEP/DOXP pathway, for the terpenoid building blocks: isopentenyl diphosphate (IPP) and dimethylallyl diphosphate (DMAPP). The action of prenyltransferases then generates higher-order building blocks: geranyl diphosphate (GPP), farsenyl diphosphate (FPP), and geranylgeranyl diphosphate (GGPP), which are the precursors of monoterpenoids (C10), sesquiterpenoids (C15), and diterpenoids (C20), respectively. Condensation of these building blocks gives rise to the precursors of sterols (C30) and carotenoids (C40). The MEP/DOXP pathway is absent in higher animals and fungi, but in green plants the MEP/DOXP and mevalonate pathways co-exist in separate cellular compartments. The MEP/DOXP pathway, operating in the plastids, is responsible for the formation of essential oil monoterpenes and linalyl acetate, some sesquiterpenes, diterpenes, and carotenoids and phytol. The mevalonate pathway, operating in the cytosol, gives rise to triterpenes, sterols, and most sesquiterpenes.

C5 isoprenoid biosynthesis, non-mevalonate pathway (module M00096, complete in this genome)
Step 1: D-Glyceraldehyde 3-phosphate + Pyruvate <=> 1-Deoxy-D-xylulose 5-phosphate. Pyruvate + D-Glyceraldehyde 3-phosphate <=> 1-Deoxy-D-xylulose 5-phosphate + CO2 (R05636, EC 2.2.1.7). Catalysed by 1-deoxy-D-xylulose-5-phosphate synthase: dxs (CDL62_09435).
Step 2: 1-Deoxy-D-xylulose 5-phosphate => 2-C-Methyl-D-erythritol 4-phosphate. 2-C-Methyl-D-erythritol 4-phosphate + NADP+ <=> 1-Deoxy-D-xylulose 5-phosphate + NADPH + H+ (R05688, EC 1.1.1.267). Catalysed by 1-deoxy-D-xylulose-5-phosphate reductoisomerase: CDL62_10375.
Step 3: 2-C-Methyl-D-erythritol 4-phosphate => 4-(Cytidine 5'-diphospho)-2-C-methyl-D-erythritol. 2-C-Methyl-D-erythritol 4-phosphate + CTP <=> 4-(Cytidine 5'-diphospho)-2-C-methyl-D-erythritol + Diphosphate (R05633, EC 2.7.7.60). Catalysed by 2-C-methyl-D-erythritol 4-phosphate cytidylyltransferase: CDL62_06700.
Step 4: 4-(Cytidine 5'-diphospho)-2-C-methyl-D-erythritol => 2-Phospho-4-(cytidine 5'-diphospho)-2-C-methyl-D-erythritol. 4-(Cytidine 5'-diphospho)-2-C-methyl-D-erythritol + ATP <=> 2-Phospho-4-(cytidine 5'-diphospho)-2-C-methyl-D-erythritol + ADP (R05634, EC 2.7.1.148). Catalysed by 4-diphosphocytidyl-2-C-methyl-D-erythritol kinase: CDL62_02545.
Step 5: 2-Phospho-4-(cytidine 5'-diphospho)-2-C-methyl-D-erythritol => 2-C-Methyl-D-erythritol 2,4-cyclodiphosphate. 2-Phospho-4-(cytidine 5'-diphospho)-2-C-methyl-D-erythritol <=> 2-C-Methyl-D-erythritol 2,4-cyclodiphosphate + CMP (R05637, EC 4.6.1.12). Catalysed by 2-C-methyl-D-erythritol 2,4-cyclodiphosphate synthase: CDL62_11270.
Step 6: 2-C-Methyl-D-erythritol 2,4-cyclodiphosphate => 1-Hydroxy-2-methyl-2-butenyl 4-diphosphate. 2-C-Methyl-D-erythritol 2,4-cyclodiphosphate + 2 Reduced ferredoxin <=> 1-Hydroxy-2-methyl-2-butenyl 4-diphosphate + H2O + 2 Oxidized ferredoxin (R08689, EC 1.17.7.1). Catalysed by (E)-4-hydroxy-3-methylbut-2-enyl-diphosphate synthase: ispG (CDL62_07105). Alternatively: 1-Hydroxy-2-methyl-2-butenyl 4-diphosphate + H2O + Oxidized flavodoxin <=> 2-C-Methyl-D-erythritol 2,4-cyclodiphosphate + Reduced flavodoxin (R10859, EC 1.17.7.3). Catalysed by (E)-4-hydroxy-3-methylbut-2-enyl-diphosphate synthase: ispG.
Step 7: 1-Hydroxy-2-methyl-2-butenyl 4-diphosphate => Isopentenyl diphosphate. 1-Hydroxy-2-methyl-2-butenyl 4-diphosphate + 2 Reduced ferredoxin + 2 H+ <=> Isopentenyl diphosphate + 2 Oxidized ferredoxin + H2O (R05884, EC 1.17.7.4). Catalysed by 4-hydroxy-3-methylbut-2-en-1-yl diphosphate reductase: CDL62_06000.
Step 8: Isopentenyl diphosphate <=> Dimethylallyl diphosphate (R01123, EC 5.3.3.2). Catalysed by isopentenyl-diphosphate Delta-isomerase: CDL62_00370.

C10-C20 isoprenoid biosynthesis, bacteria (module M00364, complete in this genome)
Step 1: Dimethylallyl diphosphate + Isopentenyl diphosphate => Geranyl diphosphate. Dimethylallyl diphosphate + Isopentenyl diphosphate <=> Diphosphate + Geranyl diphosphate (R01658, EC 2.5.1.1). Catalysed by geranylgeranyl diphosphate synthase, type II: CDL62_07670.
Step 2: Geranyl diphosphate + Isopentenyl diphosphate => trans,trans-Farnesyl diphosphate. Geranyl diphosphate + Isopentenyl diphosphate <=> Diphosphate + trans,trans-Farnesyl diphosphate (R02003, EC 2.5.1.10). Catalysed by geranylgeranyl diphosphate synthase, type II: CDL62_07670.
Step 3: trans,trans-Farnesyl diphosphate + Isopentenyl diphosphate => Geranylgeranyl diphosphate. trans,trans-Farnesyl diphosphate + Isopentenyl diphosphate <=> Diphosphate + Geranylgeranyl diphosphate (R02061, EC 2.5.1.29). Catalysed by geranylgeranyl diphosphate synthase, type II: CDL62_07670.

Further reactions
(S)-3-Hydroxy-3-methylglutaryl-CoA <=> (R)-Mevalonate. (R)-Mevalonate + CoA + 2 NAD+ <=> (S)-3-Hydroxy-3-methylglutaryl-CoA + 2 NADH + 2 H+ (R02081, EC 1.1.1.88). Catalysed by hydroxymethylglutaryl-CoA reductase: CDL62_00365.
(R)-Mevalonate => (R)-5-Phosphomevalonate. ATP + (R)-Mevalonate <=> ADP + (R)-5-Phosphomevalonate (R02245, EC 2.7.1.36). Catalysed by mevalonate kinase: CDL62_00350.
(R)-5-Diphosphomevalonate => Isopentenyl diphosphate. ATP + (R)-5-Diphosphomevalonate <=> ADP + Orthophosphate + Isopentenyl diphosphate + CO2 (R01121, EC 4.1.1.33). Catalysed by diphosphomevalonate decarboxylase: mvaD (CDL62_00355).
1-Hydroxy-2-methyl-2-butenyl 4-diphosphate => Dimethylallyl diphosphate. Dimethylallyl diphosphate + 2 Oxidized ferredoxin + H2O <=> 1-Hydroxy-2-methyl-2-butenyl 4-diphosphate + 2 Reduced ferredoxin + 2 H+ (R08210, EC 1.17.7.4). Catalysed by 4-hydroxy-3-methylbut-2-en-1-yl diphosphate reductase: CDL62_06000.
trans,trans-Farnesyl diphosphate => di-trans,poly-cis-Undecaprenyl diphosphate. trans,trans-Farnesyl diphosphate + 8 Isopentenyl diphosphate <=> di-trans,poly-cis-Undecaprenyl diphosphate + 8 Diphosphate (R06447, EC 2.5.1.31). Catalysed by undecaprenyl diphosphate synthase: CDL62_04885.
trans,trans-Farnesyl diphosphate => all-trans-Octaprenyl diphosphate. trans,trans-Farnesyl diphosphate + 5 Isopentenyl diphosphate <=> all-trans-Octaprenyl diphosphate + 5 Diphosphate (R09248, EC 2.5.1.90). Catalysed by octaprenyl-diphosphate synthase: CDL62_07925.
S-Farnesyl protein => Protein C-terminal S-farnesyl-L-cysteine. S-Farnesyl protein + H2O <=> Protein C-terminal S-farnesyl-L-cysteine + Peptide (R09845, EC 3.4.24.84). Catalysed by STE24 endopeptidase: CDL62_16690.

Modules complete in this genome
C10-C20 isoprenoid biosynthesis, bacteria (M00364)
C5 isoprenoid biosynthesis, non-mevalonate pathway (M00096)
